Transport in Selenomonas artemidis DSM 19719
Subsystem of EMBL GEMs Selenomonas artemidis DSM 19719, a genome-scale metabolic model of Selenomonas artemidis DSM 19719. It holds 62 reactions and 67 genes.
The model file names no subsystems; reactions are grouped by the subsystem or pathway that their identifiers have in BiGG, VMH, KEGG or MetaCyc, so a group may be only a fragment of its pathway.

reaction | equation | compartment | EC | gene rule | PMID
L arabinitol transport via passive diffusion | L Arabinitol [extracellular space] <=> L Arabinitol [cytosol] | several | - | - | -
4 aminobenzoate extracellular to cytosol | 4-Aminobenzoate [extracellular space] <=> 4-Aminobenzoate [cytosol] | several | - | - | -
Agmatine/putrescine antiporter (periplasm) | Putrescine [cytosol] + Agmatine [periplasm] <=> Agmatine [cytosol] + Putrescine [periplasm] | several | - | WP_026762712.1 | -
L-alanine transport via ABC system | ATP [cytosol] + H2O [cytosol] + L-Alanine [extracellular space] => ADP [cytosol] + L-Alanine [cytosol] + H+ [cytosol] + Phosphate [cytosol] | several | - | WP_026761996.1 and WP_026761997.1 and WP_026761998.1 and WP_026761999.1 and WP_026762000.1 | -
Beta Alanine transport in via proton symport | Beta-Alanine [extracellular space] + H+ [extracellular space] => Beta-Alanine [cytosol] + H+ [cytosol] | several | - | WP_009349310.1 | -
Cadmium transport out via ABC system | ATP [cytosol] + Cadmium [cytosol] + H2O [cytosol] => ADP [cytosol] + H+ [cytosol] + Phosphate [cytosol] + Cadmium [extracellular space] | several | 3.6.3.46 | WP_026761677.1 or WP_026762023.1 or WP_026762075.1 | -
Citrate transport in via Ca complex | Calcium [extracellular space] + Citrate [extracellular space] + H+ [extracellular space] => Calcium [cytosol] + Citrate [cytosol] + H+ [cytosol] | several | - | WP_009438284.1 | -
Citrate transport in via Zn complex | Citrate [extracellular space] + H+ [extracellular space] + Zinc [extracellular space] => Citrate [cytosol] + H+ [cytosol] + Zinc [cytosol] | several | - | - | -
Cobalt transport via ABC system | ATP [cytosol] + H2O [cytosol] + Co2+ [extracellular space] => ADP [cytosol] + Co2+ [cytosol] + H+ [cytosol] + Phosphate [cytosol] | several | - | WP_009658123.1 and WP_009658157.1 and WP_026762248.1 | -
Cytosine transport in via proton symport | Cytosine [extracellular space] + H+ [extracellular space] => Cytosine [cytosol] + H+ [cytosol] | several | - | WP_009349441.1 | -
Copper export via ATPase | ATP [cytosol] + Cu2+ [cytosol] + H2O [cytosol] => ADP [cytosol] + H+ [cytosol] + Phosphate [cytosol] + Cu2+ [extracellular space] | several | 3.6.3.4 | WP_026762396.1 | -
D-alanine transport via proton symport | D-Alanine [extracellular space] + H+ [extracellular space] <=> D-Alanine [cytosol] + H+ [cytosol] | several | - | WP_026762373.1 or WP_026762404.1 | -
Dextrin transport in via proton symport | H+ [extracellular space] + Dextrin [extracellular space] => H+ [cytosol] + Dextrin [cytosol] | several | - | - | -
Iron (II) transport via ABC system | ATP [cytosol] + H2O [cytosol] + Fe2+ [extracellular space] => ADP [cytosol] + Fe2+ [cytosol] + H+ [cytosol] + Phosphate [cytosol] | several | - | WP_026761839.1 | -
Iron (III) transport via ABC system | ATP [cytosol] + H2O [cytosol] + Fe3+ [extracellular space] => ADP [cytosol] + Fe3+ [cytosol] + H+ [cytosol] + Phosphate [cytosol] | several | 3.6.3.30 | (WP_009350035.1 and WP_009350229.1 and WP_009350375.1) or (WP_009350229.1 and WP_026761650.1 and WP_026761901.1) or (WP_009350229.1 and WP_026761650.1 and WP_026762470.1) or (WP_009350229.1 and WP_026761900.1 and WP_026761901.1) or (WP_009350229.1 and WP_026761900.1 and WP_026762470.1) or (WP_009350229.1 and WP_026761901.1 and WP_026762471.1) or (WP_009350229.1 and WP_026762470.1 and WP_026762471.1) or (WP_026761650.1 and WP_026761899.1 and WP_026761901.1) or (WP_026761650.1 and WP_026761899.1 and WP_026762470.1) or (WP_026761650.1 and WP_026761901.1 and WP_026762472.1) or (WP_026761650.1 and WP_026762470.1 and WP_026762472.1) or (WP_026761899.1 and WP_026761900.1 and WP_026761901.1) or (WP_026761899.1 and WP_026761900.1 and WP_026762470.1) or (WP_026761899.1 and WP_026761901.1 and WP_026762471.1) or (WP_026761899.1 and WP_026762470.1 and WP_026762471.1) or (WP_026761900.1 and WP_026761901.1 and WP_026762472.1) or (WP_026761900.1 and WP_026762470.1 and WP_026762472.1) or (WP_026761901.1 and WP_026762471.1 and WP_026762472.1) or (WP_026762470.1 and WP_026762471.1 and WP_026762472.1) | -
D-fructose transport via PEP:Pyr PTS | Phosphoenolpyruvate [cytosol] + D-Fructose [extracellular space] => D-Fructose 1-phosphate [cytosol] + Pyruvate [cytosol] | several | - | WP_026762372.1 or (WP_009658598.1 and WP_026762372.1 and WP_026762449.1) | -
Galactitol transport via PEP:Pyr PTS | Phosphoenolpyruvate [cytosol] + Galactitol [extracellular space] => Galactitol 1-phosphate [cytosol] + Pyruvate [cytosol] | several | - | - | -
D-gluconate transport via proton symport, reversible | D-Gluconate [extracellular space] + H+ [extracellular space] <=> D-Gluconate [cytosol] + H+ [cytosol] | several | - | WP_026762783.1 | -
D-glucose transport via PEP:Pyr PTS | Phosphoenolpyruvate [cytosol] + D-Glucose [extracellular space] => D-Glucose 6-phosphate [cytosol] + Pyruvate [cytosol] | several | - | WP_009658598.1 and WP_026761724.1 and WP_026762449.1 | -
L-glutamate transport via ABC system | ATP [cytosol] + H2O [cytosol] + L-Glutamate [extracellular space] => ADP [cytosol] + L-Glutamate [cytosol] + H+ [cytosol] + Phosphate [cytosol] | several | 3.6.3.21 | WP_026761517.1 and WP_026761956.1 | -
Glycerol 3 phosphate transport in via proton symport | Glycerol 3-phosphate [extracellular space] + H+ [extracellular space] => Glycerol 3-phosphate [cytosol] + H+ [cytosol] | several | - | WP_009350782.1 | -
Hexadecanoate transport via proton symport | H+ [periplasm] + Hexadecanoate (n-C16:0) [periplasm] => H+ [cytosol] + Hexadecanoate (n-C16:0) [cytosol] | several | - | - | -
L histidine reversible transport via proton symport | H+ [extracellular space] + L-Histidine [extracellular space] <=> H+ [cytosol] + L-Histidine [cytosol] | several | - | WP_009349310.1 or WP_026762712.1 | -
Ydroxyphenylacetate transport in via proton symporter | H+ [extracellular space] + 4-Hydroxyphenylacetate [extracellular space] <=> H+ [cytosol] + 4-Hydroxyphenylacetate [cytosol] | several | - | WP_009349582.1 | -
L-isoleucine transport via ABC system | ATP [cytosol] + H2O [cytosol] + L-Isoleucine [extracellular space] => ADP [cytosol] + H+ [cytosol] + L-Isoleucine [cytosol] + Phosphate [cytosol] | several | - | WP_026761996.1 and WP_026761997.1 and WP_026761998.1 and WP_026761999.1 and WP_026762000.1 | -
L isoleucine reversible transport via proton symport | H+ [extracellular space] + L-Isoleucine [extracellular space] <=> H+ [cytosol] + L-Isoleucine [cytosol] | several | - | WP_026761588.1 or WP_026761934.1 or (WP_009372001.1 and WP_026761888.1) | -
L-leucine transport via ABC system | ATP [cytosol] + H2O [cytosol] + L-Leucine [extracellular space] => ADP [cytosol] + H+ [cytosol] + L-Leucine [cytosol] + Phosphate [cytosol] | several | - | WP_026761996.1 and WP_026761997.1 and WP_026761998.1 and WP_026761999.1 and WP_026762000.1 | -
L leucine reversible transport via proton symport | H+ [extracellular space] + L-Leucine [extracellular space] <=> H+ [cytosol] + L-Leucine [cytosol] | several | - | WP_026761588.1 or WP_026761934.1 or (WP_009372001.1 and WP_026761888.1) | -
D malate transport in via proton symport | H+ [extracellular space] + D-Malate [extracellular space] => H+ [cytosol] + D-Malate [cytosol] | several | - | - | -
Malate HNa lactate antiporter | L-Lactate [cytosol] + Sodium [cytosol] + 2 H+ [extracellular space] + L-Malate [extracellular space] => 2 H+ [cytosol] + L-Malate [cytosol] + L-Lactate [extracellular space] + Sodium [extracellular space] | several | - | WP_026761630.1 | -
Na+/malate symporter | L-Malate [extracellular space] + Sodium [extracellular space] => L-Malate [periplasm] + Sodium [periplasm] | several | - | - | -
Maltose transport via ABC system | ATP [cytosol] + H2O [cytosol] + Maltose [extracellular space] => ADP [cytosol] + H+ [cytosol] + Maltose [cytosol] + Phosphate [cytosol] | several | 3.6.3.19 | - | -
Maltotriose transport via ABC system | ATP [cytosol] + H2O [cytosol] + Maltotriose [extracellular space] => ADP [cytosol] + H+ [cytosol] + Maltotriose [cytosol] + Phosphate [cytosol] | several | 3.6.3 | - | -
D-mannose transport via PEP:Pyr PTS | Phosphoenolpyruvate [cytosol] + D-Mannose [extracellular space] => D-Mannose 6-phosphate [cytosol] + Pyruvate [cytosol] | several | - | WP_009752668.1 or (WP_009658598.1 and WP_009752668.1 and WP_026762449.1) | -
L-methionine transport via ABC system | ATP [cytosol] + H2O [cytosol] + L-Methionine [extracellular space] => ADP [cytosol] + H+ [cytosol] + L-Methionine [cytosol] + Phosphate [cytosol] | several | - | (WP_009658697.1 and WP_026761747.1 and WP_026761748.1) or (WP_026761528.1 and WP_026761529.1 and WP_026761530.1 and WP_037349212.1) | -
L methionine S oxide transport via ABC system | ATP [cytosol] + H2O [cytosol] + L Methionine S oxide [extracellular space] => ADP [cytosol] + H+ [cytosol] + Phosphate [cytosol] + L Methionine S oxide [cytosol] | several | - | WP_026761528.1 and WP_026761529.1 and WP_026761530.1 and WP_037349212.1 | -
Magnesium transport via ABC system | ATP [cytosol] + H2O [cytosol] + Magnesium [extracellular space] => ADP [cytosol] + H+ [cytosol] + Magnesium [cytosol] + Phosphate [cytosol] | several | 3.6.3.2 | WP_026761838.1 | -
Manganese transport via ABC system | ATP [cytosol] + H2O [cytosol] + Mn2+ [extracellular space] => ADP [cytosol] + H+ [cytosol] + Mn2+ [cytosol] + Phosphate [cytosol] | several | 3.6.3.35 | WP_026762296.1 and WP_026762297.1 and WP_026762298.1 and WP_026762299.1 | -
Mannitol transport via PEP:Pyr PTS | Phosphoenolpyruvate [cytosol] + D-Mannitol [extracellular space] => D-Mannitol 1-phosphate [cytosol] + Pyruvate [cytosol] | several | - | WP_009658598.1 and WP_026761913.1 and WP_026762449.1 | -
Molybdate transport via ABC system | ATP [cytosol] + H2O [cytosol] + Molybdate [extracellular space] => ADP [cytosol] + H+ [cytosol] + Molybdate [cytosol] + Phosphate [cytosol] | several | 3.6.3.29 | WP_026761581.1 and WP_026761582.1 and WP_037349225.1 | -
Nickel transport via ABC system | ATP [cytosol] + H2O [cytosol] + Nickel [extracellular space] => ADP [cytosol] + H+ [cytosol] + Nickel [cytosol] + Phosphate [cytosol] | several | 3.6.3.24 | - | -
O-antigen unit (O5) translocase | H+ [periplasm] + Undecaprenyl diphosphate galactose-rhamnose-mannose-abequose-acetyl [cytosol] => H+ [cytosol] + Undecaprenyl diphosphate galactose-rhamnose-mannose-abequose-acetyl [periplasm] | several | - | - | -
O-antigen unit (O5) translocase | Undecaprenyl diphosphate galactose-rhamnose-mannose-abequose-acetyl [periplasm] => Undecaprenyl diphosphate galactose-rhamnose-mannose-abequose-acetyl [extracellular space] | several | - | - | -
Octadecanoate transport via proton symport | H+ [periplasm] + Octadecanoate (n-C18:0) [periplasm] => H+ [cytosol] + Octadecanoate (n-C18:0) [cytosol] | several | - | - | -
Octadecenoate transport via proton symport | H+ [periplasm] + Octadecenoate (n-C18:1) [periplasm] => H+ [cytosol] + Octadecenoate (n-C18:1) [cytosol] | several | - | - | -
L phenylalanine reversible transport via proton symport | H+ [extracellular space] + L-Phenylalanine [extracellular space] <=> H+ [cytosol] + L-Phenylalanine [cytosol] | several | - | WP_026762712.1 | -
L-proline transport via ABC system | ATP [cytosol] + H2O [cytosol] + L-Proline [extracellular space] => ADP [cytosol] + H+ [cytosol] + Phosphate [cytosol] + L-Proline [cytosol] | several | - | WP_026761782.1 and WP_026762171.1 | -
Raffinose transport in via proton symport | H+ [extracellular space] + Raffinose [extracellular space] => H+ [cytosol] + Raffinose [cytosol] | several | - | - | -
Sulfur diffusion | Sulfur [extracellular space] <=> Sulfur [cytosol] | several | - | none (spontaneous) | -
Succinate efflux via proton symport | H+ [cytosol] + Succinate [cytosol] => H+ [extracellular space] + Succinate [extracellular space] | several | - | WP_026762407.1 | -
Tartrate/succinate antiporter | Succinate [cytosol] + L-tartrate [extracellular space] <=> L-tartrate [cytosol] + Succinate [extracellular space] | several | - | - | -
Sucrose transport via PEP:Pyr PTS | Phosphoenolpyruvate [cytosol] + Sucrose [extracellular space] => Pyruvate [cytosol] + Sucrose 6-phosphate [cytosol] | several | - | (WP_009658598.1 and WP_026761673.1 and WP_026762449.1) or (WP_009658598.1 and WP_026762283.1 and WP_026762449.1) | -
L threonine reversible transport via proton symport | H+ [extracellular space] + L-Threonine [extracellular space] <=> H+ [cytosol] + L-Threonine [cytosol] | several | - | WP_026762272.1 | -
Trehalose transport via PEP:Pyr PTS | Phosphoenolpyruvate [cytosol] + Trehalose [extracellular space] => Pyruvate [cytosol] + Alpha,alpha'-Trehalose 6-phosphate [cytosol] | several | 2.7.1.69 | WP_026762283.1 | -
L tryptophan reversible transport via proton symport | H+ [extracellular space] + L-Tryptophan [extracellular space] <=> H+ [cytosol] + L-Tryptophan [cytosol] | several | - | WP_026762712.1 | -
Tetradecanoate transport via proton symport | H+ [periplasm] + Tetradecanoate (n-C14:0) [periplasm] => H+ [cytosol] + Tetradecanoate (n-C14:0) [cytosol] | several | - | - | -
L tyrosine reversible transport via proton symport | H+ [extracellular space] + L-Tyrosine [extracellular space] <=> H+ [cytosol] + L-Tyrosine [cytosol] | several | - | WP_026762712.1 | -
UMP transport in via proton symport | H+ [extracellular space] + UMP [extracellular space] <=> H+ [cytosol] + UMP [cytosol] | several | - | - | -
Uracil transport in via proton symport | H+ [extracellular space] + Uracil [extracellular space] => H+ [cytosol] + Uracil [cytosol] | several | - | WP_026762294.1 | -
L-valine transport via ABC system | ATP [cytosol] + H2O [cytosol] + L-Valine [extracellular space] => ADP [cytosol] + H+ [cytosol] + Phosphate [cytosol] + L-Valine [cytosol] | several | - | WP_026761996.1 and WP_026761997.1 and WP_026761998.1 and WP_026761999.1 and WP_026762000.1 | -
L valine reversible transport via proton symport | H+ [extracellular space] + L-Valine [extracellular space] <=> H+ [cytosol] + L-Valine [cytosol] | several | - | WP_026761588.1 or WP_026761934.1 or (WP_009372001.1 and WP_026761888.1) | -
D-xylose transport in via proton symport | H+ [extracellular space] + D-Xylose [extracellular space] => H+ [cytosol] + D-Xylose [cytosol] | several | - | - | -